Pantothenate and CoA biosynthesis - Nitrosotalea devaniterrae
KEGG pathway ndv00770
Organism: Nitrosotalea devaniterrae (Prokaryotes > Archaea > Nitrososphaerota > Nitrosotalea)
The steps and any description are KEGG's general ones. This genome's genes are matched to them by orthology.
Class: Metabolism > Metabolism of cofactors and vitamins

Coenzyme A biosynthesis, archaea, 2-oxoisovalerate => 4-phosphopantoate => CoA (module M00914, partly present)
1. 3-Methyl-2-oxobutanoic acid => 2-Dehydropantoate. 5,10-Methylenetetrahydrofolate + 3-Methyl-2-oxobutanoic acid + H2O <=> Tetrahydrofolate + 2-Dehydropantoate (R01226, EC 2.1.2.11). Catalysed by 3-methyl-2-oxobutanoate hydroxymethyltransferase: panB (NDEV_2029).
2. 2-Dehydropantoate <=> (R)-Pantoate. Reaction R02472. No gene is listed for this step.
3. (R)-Pantoate => (R)-4-Phosphopantoate. ATP + (R)-Pantoate <=> ADP + (R)-4-Phosphopantoate (R09378, EC 2.7.1.169). Catalysed by pantoate kinase: pok (NDEV_2027).
4. (R)-4-Phosphopantoate => D-4'-Phosphopantothenate. ATP + (R)-4-Phosphopantoate + beta-Alanine <=> AMP + Diphosphate + D-4'-Phosphopantothenate (R09379, EC 6.3.2.36). Catalysed by 4-phosphopantoate---beta-alanine ligase: pps (NDEV_2028).
5. D-4'-Phosphopantothenate => (R)-4'-Phosphopantothenoyl-L-cysteine. CTP + D-4'-Phosphopantothenate + L-Cysteine <=> CMP + Diphosphate + (R)-4'-Phosphopantothenoyl-L-cysteine (R04231, EC 6.3.2.5). Catalysed by phosphopantothenoylcysteine decarboxylase / phosphopantothenate---cysteine ligase: coaB (NDEV_2030).
6. (R)-4'-Phosphopantothenoyl-L-cysteine => Pantetheine 4'-phosphate. (R)-4'-Phosphopantothenoyl-L-cysteine <=> Pantetheine 4'-phosphate + CO2 (R03269, EC 4.1.1.36). Catalysed by phosphopantothenoylcysteine decarboxylase / phosphopantothenate---cysteine ligase: coaB.
7. Pantetheine 4'-phosphate <=> Dephospho-CoA. ATP + Pantetheine 4'-phosphate <=> Diphosphate + Dephospho-CoA (R03035, EC 2.7.7.3). Catalysed by pantetheine-phosphate adenylyltransferase: NDEV_1761.
8. Dephospho-CoA => CoA. GTP + Dephospho-CoA <=> GDP + CoA (R12608, EC 2.7.1.237). Catalysed by GTP-dependent dephospho-CoA kinase: NDEV_1216.

Further reactions
  L-Valine <=> 3-Methyl-2-oxobutanoic acid. L-Valine + 2-Oxoglutarate <=> 3-Methyl-2-oxobutanoic acid + L-Glutamate (R01214, EC 2.6.1.42). Catalysed by branched-chain amino acid aminotransferase: ilvE (NDEV_0170), ilvE (NDEV_1853).
  Pyruvate => (S)-2-Acetolactate. (S)-2-Acetolactate + CO2 <=> 2 Pyruvate (R00226, EC 2.2.1.6). Catalysed by acetolactate synthase I/II/III large subunit: ilvB (NDEV_1171); acetolactate synthase I/III small subunit: ilvH (NDEV_1172).
  (S)-2-Acetolactate => (R)-2,3-Dihydroxy-3-methylbutanoate. (R)-2,3-Dihydroxy-3-methylbutanoate + NADP+ <=> (S)-2-Acetolactate + NADPH + H+ (R04439, EC 1.1.1.86). Catalysed by ketol-acid reductoisomerase: ilvC (NDEV_0820).
  (R)-2,3-Dihydroxy-3-methylbutanoate => 3-Methyl-2-oxobutanoic acid. (R)-2,3-Dihydroxy-3-methylbutanoate <=> 3-Methyl-2-oxobutanoic acid + H2O (R04441, EC 4.2.1.9). Catalysed by dihydroxy-acid dehydratase: ilvD (NDEV_1126).
  5,6-Dihydrouracil => 3-Ureidopropionate. 5,6-Dihydrouracil + H2O <=> 3-Ureidopropionate (R02269, EC 3.5.2.2). Catalysed by dihydropyrimidinase: NDEV_0188.

Modules complete in this genome
  Valine/isoleucine biosynthesis, pyruvate => valine / 2-oxobutanoate => isoleucine (M00019)
